Clusters of the STRING functional association network
Organism: Pseudoramibacter alactolyticus ATCC 23263

Protein kinase domain, and Homologous recombination: EFV00701.1, EFV00702.1, EFV00703.1, EFV00704.1, EFV00705.1
Mixed, incl. Base excision repair, and Protein-tyrosine phosphatase-like: nth, EFV01617.1, EFV01618.1, mltG, EFV01620.1, rnj, sfsA, EFV01623.1, EFV01624.1, EFV01625.1, EFV01626.1, EFV01631.1, EFV01936.1, EFV01938.1, EFV01939.1, EFV01940.1, EFV01941.1, mutY, xth, nfo, EFV00478.1, EFV00479.1, EFV00514.1, EFV00516.1, EFV00517.1
Mixed, incl. Protein-tyrosine phosphatase-like, and RNA capping: EFV01617.1, EFV01618.1, mltG, EFV01620.1, rnj, EFV01623.1, EFV01624.1, EFV01625.1, EFV01626.1, EFV01631.1, EFV00478.1, EFV00479.1, EFV00514.1, EFV00516.1, EFV00517.1
Mixed, incl. RNA capping, and 5-3 exonuclease activity: rnj, EFV01623.1, EFV01624.1, EFV01625.1, EFV01626.1
Mixed, incl. Inorganic diphosphatase activity, and FAD binding domain: EFV02225.1, EFV01721.1, EFV01367.1, EFV01369.1, EFV00772.1, pdxB-5
Mixed, incl. Protein-tyrosine phosphatase-like, and Biological process involved in symbiotic interaction: EFV01617.1, EFV01631.1, EFV00478.1, EFV00479.1, EFV00514.1, EFV00516.1, EFV00517.1
Mixed, incl. Base-excision repair, and AsnC-type HTH domain: nth, sfsA, EFV01936.1, EFV01938.1, EFV01939.1, EFV01940.1, EFV01941.1, mutY, xth, nfo
Helix-hairpin-helix motif, and Exodeoxyribonuclease activity: nth, sfsA, mutY, xth, nfo
Uracil DNA N-glycosylase activity, and AsnC-type HTH domain: EFV01936.1, EFV01938.1, EFV01939.1, EFV01940.1, EFV01941.1
Mixed, incl. Amino acid salvage, and Protein ubiquitination: luxS, recU, EFV02605.1, EFV02607.1, EFV02608.1, EFV02614.1, mtnK, EFV02411.1, pdxB-2, EFV02414.1, EFV02254.1, mtnA, mtnN, EFV01329.1, mtnN-2, EFV01031.1, EFV01032.1, EFV01033.1, EFV01034.1, EFV01035.1, EFV01036.1, EFV01037.1, EFV01038.1, EFV00895.1, EFV00896.1
Mixed, incl. Amino acid salvage, and Protein ubiquitination: luxS, recU, EFV02605.1, EFV02607.1, EFV02608.1, EFV02614.1, mtnK, EFV02411.1, pdxB-2, EFV02414.1, EFV02254.1, mtnA, mtnN, EFV01329.1, mtnN-2, EFV00895.1, EFV00896.1
Mixed, incl. Amino acid salvage, and Protein ubiquitination: luxS, recU, EFV02605.1, EFV02607.1, EFV02608.1, EFV02614.1, mtnK, EFV02254.1, mtnA, mtnN, mtnN-2
Amino acid salvage: luxS, mtnK, EFV02254.1, mtnA, mtnN, mtnN-2
Mixed, incl. Protein ubiquitination, and rRNA pseudouridine synthesis: recU, EFV02605.1, EFV02607.1, EFV02608.1, EFV02614.1
Mixed, incl. Arsenical resistance operon protein ArsD, and YjbQ-like superfamily: EFV01034.1, EFV01035.1, EFV01036.1, EFV01037.1, EFV01038.1
Mixed, incl. Nitrogen metabolism, and Glutamate metabolic process: EFV02902.1, EFV02903.1, glnA, EFV02647.1, EFV02648.1, EFV02649.1, EFV02650.1, EFV02651.1, EFV02652.1, EFV02653.1, EFV02654.1, EFV02655.1, EFV02656.1, EFV02657.1, EFV02658.1, EFV02736.1, EFV02737.1, EFV02738.1, EFV02739.1, EFV02740.1, hypF, hypC, hypD, hypE, EFV02745.1, EFV02746.1, EFV02747.1, EFV02748.1, hydF, hydE, dinB, EFV02752.1, EFV02753.1, EFV02754.1, EFV02755.1, hcp, EFV02019.1, EFV01827.1, EFV01368.1, EFV01322.1, EFV01008.1, EFV01151.1, EFV01153.1, EFV01154.1, EFV01155.1, cooS, EFV00743.1, EFV00744.1, EFV00745.1, EFV00600.1
Mixed, incl. Nitrogen metabolism, and Glutamate metabolic process: EFV02902.1, EFV02903.1, glnA, EFV02647.1, EFV02648.1, EFV02649.1, EFV02650.1, EFV02651.1, EFV02652.1, EFV02653.1, EFV02654.1, EFV02655.1, EFV02656.1, EFV02657.1, EFV02658.1, hcp, EFV02019.1, EFV01827.1, EFV01368.1, EFV01322.1, EFV01008.1, EFV01151.1, EFV01153.1, EFV01154.1, EFV01155.1, cooS, EFV00743.1, EFV00744.1, EFV00745.1, EFV00600.1
Mixed, incl. Nitrogen metabolism, and Glutamate metabolic process: glnA, EFV02647.1, EFV02648.1, EFV02649.1, EFV02650.1, EFV02651.1, EFV02652.1, EFV02653.1, EFV02654.1, EFV02655.1, EFV02656.1, EFV02657.1, EFV02658.1, hcp, EFV02019.1, EFV01827.1, EFV01368.1, EFV01322.1, EFV01008.1, EFV01151.1, EFV01153.1, EFV01154.1, EFV01155.1, EFV00600.1
Glutamate metabolic process, and Ammonia ligase activity: glnA, EFV02647.1, EFV02649.1, EFV02650.1, EFV02651.1, EFV02652.1, EFV02654.1, EFV02655.1, EFV02656.1, EFV02019.1
Glutamate metabolic process: EFV02649.1, EFV02650.1, EFV02651.1, EFV02652.1, EFV02654.1
Rubredoxin-oxygen oxidoreductase, and Response to reactive oxygen species: EFV02653.1, hcp, EFV01827.1, EFV01368.1, EFV01322.1, EFV00600.1
Nickel cation binding, and Sulfur metabolism: EFV02902.1, EFV02903.1, cooS, EFV00743.1, EFV00744.1, EFV00745.1
Pentose phosphate pathway, and Glycolysis: EFV02888.1, pfkB, EFV02890.1, EFV02892.1, pgi, EFV02606.1, gap, pgk, tpiA, EFV02545.1, EFV02327.1, EFV02328.1, EFV02332.1, glmS, hprK, glmM, pyk, pfkA, EFV01549.1, EFV01555.1, tpiA-2, EFV01588.1, EFV01691.1, deoC, deoC-2, EFV01694.1, EFV01695.1, EFV01696.1, EFV01697.1, deoC-3, deoC-4, EFV01700.1, EFV01701.1, mtlA, prs, EFV01769.1, fsa, EFV01927.1, EFV01928.1, EFV01929.1, EFV01969.1, gpmA, eno, fbp, EFV01311.1, fba, EFV01011.1, deoC-5, rpe, ptsP, EFV00836.1, EFV00862.1, EFV00747.1, EFV00748.1, EFV00630.1
Pentose phosphate pathway, and Glycolysis: pgi, EFV02606.1, gap, pgk, tpiA, EFV02545.1, EFV02332.1, glmS, glmM, pyk, pfkA, EFV01555.1, tpiA-2, EFV01588.1, EFV01691.1, deoC, deoC-2, EFV01694.1, EFV01695.1, EFV01696.1, EFV01697.1, deoC-3, deoC-4, EFV01700.1, EFV01701.1, prs, EFV01769.1, fsa, EFV01927.1, EFV01928.1, gpmA, eno, fbp, EFV01311.1, fba, EFV01011.1, deoC-5, rpe, EFV00862.1, EFV00747.1, EFV00748.1, EFV00630.1
Mixed, incl. Oxidoreductase activity, acting on iron-sulfur proteins as donors, and ATPase complex: EFV02736.1, EFV02737.1, EFV02738.1, EFV02739.1, EFV02740.1, hypF, hypC, hypD, hypE, EFV02745.1, EFV02746.1, EFV02747.1, EFV02748.1, hydF, hydE, dinB, EFV02752.1, EFV02753.1, EFV02754.1, EFV02755.1
Mixed, incl. Oxidoreductase activity, acting on iron-sulfur proteins as donors, and ATPase complex: EFV02738.1, EFV02739.1, EFV02740.1, hypF, hypC, hypD, hypE, EFV02745.1, EFV02746.1, EFV02747.1, EFV02748.1, hydF, hydE, dinB
Oxidoreductase activity, acting on iron-sulfur proteins as donors, and ATPase complex: EFV02738.1, EFV02739.1, EFV02740.1, hypF, hypC, hypD, hypE
Pentose phosphate pathway, and Glycolysis: pgi, EFV02606.1, gap, pgk, tpiA, EFV02545.1, EFV02332.1, glmS, glmM, pyk, pfkA, EFV01555.1, tpiA-2, EFV01588.1, EFV01694.1, EFV01695.1, prs, EFV01769.1, fsa, EFV01927.1, EFV01928.1, gpmA, eno, fbp, EFV01311.1, fba, EFV01011.1, deoC-5, rpe, EFV00862.1, EFV00747.1, EFV00748.1, EFV00630.1
Oxidoreductase activity, acting on iron-sulfur proteins as donors, and Biotin and Thiamin Synthesis associated domain: EFV02745.1, EFV02746.1, EFV02747.1, EFV02748.1, hydF, hydE
Glycolytic process, and Pentose phosphate pathway: pgi, EFV02606.1, gap, pgk, tpiA, EFV02332.1, pyk, pfkA, EFV01555.1, tpiA-2, EFV01588.1, EFV01694.1, EFV01695.1, fsa, EFV01927.1, EFV01928.1, gpmA, eno, fbp, EFV01311.1, fba, rpe, EFV00747.1, EFV00630.1
Glycolytic process, and Fructose-bisphosphate aldolase class-II: pgi, EFV02606.1, gap, pgk, tpiA, pyk, pfkA, EFV01555.1, tpiA-2, EFV01588.1, fsa, gpmA, eno, fba, EFV00747.1, EFV00630.1
Mixed, incl. Polysaccharide biosynthetic process, and O-Antigen nucleotide sugar biosynthesis: rfbA, rfbC, rfbB, rfbD, EFV02426.1, glgA, glgD, glgC, glgP, glgB, EFV02432.1, glgB-2, malQ, EFV02259.1, EFV02260.1, EFV02261.1, glf, EFV02263.1, EFV02264.1, EFV02265.1, EFV02266.1, galE, EFV02268.1, EFV02269.1, EFV02271.1, EFV02281.1, EFV02283.1, EFV02284.1, EFV02285.1, EFV02286.1, EFV02287.1, EFV02288.1, EFV02289.1, EFV02290.1, EFV02291.1, EFV02292.1, EFV02293.1, EFV02294.1, EFV02295.1, EFV02296.1, EFV02297.1, EFV02298.1, EFV02300.1, EFV02301.1, galU, EFV01071.1, EFV00533.1, EFV00534.1, EFV00535.1, EFV00536.1, EFV00537.1, EFV00581.1, mshA
Polysaccharide biosynthetic process, and O-Antigen nucleotide sugar biosynthesis: rfbA, rfbC, rfbB, rfbD, EFV02426.1, glgA, glgD, glgC, glgP, glgB, EFV02432.1, glgB-2, malQ, glf, galE, EFV02281.1, EFV02283.1, EFV02284.1, EFV02285.1, EFV02286.1, EFV02287.1, EFV02288.1, EFV02289.1, EFV02290.1, EFV02291.1, EFV02292.1, EFV02293.1, EFV02294.1, EFV02295.1, EFV02296.1, EFV02297.1, EFV02298.1, EFV02300.1, EFV02301.1, galU, EFV01071.1, EFV00533.1, EFV00534.1, EFV00535.1, EFV00536.1, EFV00537.1, EFV00581.1, mshA
Polysaccharide biosynthetic process, and O-Antigen nucleotide sugar biosynthesis: rfbA, rfbC, rfbB, rfbD, EFV02426.1, glgA, glgD, glgC, glgP, glgB, EFV02432.1, glgB-2, malQ, glf, galE, EFV02281.1, EFV02283.1, EFV02284.1, EFV02285.1, EFV02286.1, EFV02287.1, EFV02288.1, EFV02289.1, EFV02290.1, EFV02291.1, EFV02292.1, EFV02293.1, EFV02294.1, EFV02295.1, EFV02296.1, EFV02297.1, EFV02298.1, EFV02300.1, EFV02301.1, galU, EFV01071.1, EFV00581.1, mshA
O-Antigen nucleotide sugar biosynthesis, and Glycosyltransferase 2-like: rfbA, rfbC, rfbB, rfbD, glf, galE, EFV02286.1, EFV02287.1, EFV02288.1, EFV02289.1, EFV02290.1, EFV02291.1, EFV02292.1, EFV02293.1, EFV02294.1, EFV02295.1, EFV02296.1, EFV02297.1, EFV02298.1, EFV02300.1, galU, EFV01071.1, EFV00581.1
Mixed, incl. Glycosyltransferase 2-like, and Bacterial sugar transferase: EFV02286.1, EFV02287.1, EFV02288.1, EFV02289.1, EFV02290.1, EFV02291.1, EFV02292.1, EFV02293.1, EFV02294.1, EFV02295.1, EFV02296.1, EFV02297.1, EFV02298.1, EFV02300.1
Cell aggregation, and Bacterial sugar transferase: EFV02288.1, EFV02291.1, EFV02292.1, EFV02293.1, EFV02294.1
Glycolysis, and Fructose-bisphosphate aldolase class-II: pgi, EFV02606.1, gap, pgk, tpiA, pyk, pfkA, EFV01588.1, fsa, eno, fba
Glycosyltransferase 2-like, and Bacterial sugar transferase: EFV02295.1, EFV02296.1, EFV02297.1, EFV02298.1, EFV02300.1
Glycolysis: pgi, pyk, pfkA, eno, fba
